Fatty acid biosynthesis in Talaromyces marneffei ATCC 18224

Class: Lipid metabolism. Proteins placed by automatic annotation (unreviewed entries).

Member: very-long-chain (3R)-3-hydroxyacyl-CoA dehydratase (EC 4.2.1.134). Genes: PMAA_096650 (B6QI74)
  a very-long-chain (3R)-3-hydroxyacyl-CoA = a very-long-chain (2E)-enoyl-CoA + H2O [RHEA:45812]
Member: very-long-chain 3-oxoacyl-CoA reductase (EC 1.1.1.330). Genes: PMAA_048980 (B6QRT2)
  a very-long-chain (3R)-3-hydroxyacyl-CoA + NADP(+) = a very-long-chain 3-oxoacyl-CoA + NADPH + H(+) [RHEA:48680]
